# O-Antigen repeat unit biosynthesis - Kitasatospora aureofaciens
KEGG pathway kau00542
Organism: Kitasatospora aureofaciens (Prokaryotes > Bacteria > Actinomycetota > Kitasatospora)
The steps and any description are KEGG's general ones. This genome's genes are matched to them by orthology.
Class: Metabolism > Glycan biosynthesis and metabolism

[Genes]
B6264_07005: undecaprenyl-phosphate alpha-N-acetylglucosaminyl 1-phosphate transferase [K02851; EC 2.7.8.33, 2.7.8.35]
